Organism: Schizosaccharomyces pombe

Inferred computationally, by protein orthology, from the curated human pathway; names of forms and residue numbers follow that pathway's proteins.

Steps in order:

Step 1: 6TIMP--IMPDH-->6TXMP
Reaction: H2O + 6TIMP + NAD -> 6TXMP + H+ + NADH
Location: cytosol
Enzyme or catalyst: IMPDH1 tetramer, IMP dehydrogenase activity (EC 1.1.1.205)
Where:
  6TIMP = 6-thioinosine-5'-monophosphate(2-)
  6TXMP = 6-Thioxanthine 5'-monophosphate(2-)
  IMPDH1 tetramer = complex of 4 IMPDH1 (gua1)
PMID: 942489
Next: step 2

Step 2: 6TXMP--GMPS-->6TGMP
Reaction: H2O + 6TXMP + L-Gln + ATP -> PPi + L-Glu + 2 H+ + AMP + 6TGMP
Location: cytosol
Enzyme or catalyst: GMPS dimer, GMP synthase (glutamine-hydrolyzing) activity (EC 6.3.5.2)
Where:
  L-Gln = L-glutamine zwitterion
  L-Glu = L-glutamate(1-)
  6TGMP = 6-Thioguanosine monophosphate(2-)
  GMPS dimer = complex of 2 GMPS (gua2)
PMID: 23816837
Next: step 5, step 3

Step 3: 6TGMP--MPK-->6TGDP
Reaction: ATP + 6TGMP -> ADP + 6TGDP
Location: cytosol
Enzyme or catalyst: GUK1 (SPBC1198.05), GMP kinase activity (EC 2.7.4.8)
Where:
  6TGDP = 6-Thioguanosine diphosphate(3-)
PMID: 17277075, 211390, 197968
Next: step 4

Step 4: 6TGDP--NME1:2-->6TGTP
Reaction: 6TGDP + ATP -> ADP + 6TGTP
Location: cytosol
Enzyme or catalyst: nucleoside diphosphate kinase 1A:5B heterohexamer, nucleoside diphosphate kinase activity (EC 2.7.4.6)
Where:
  6TGTP = 6 thioguanosine triphosphate(4-)
  nucleoside diphosphate kinase 1A:5B heterohexamer = complex of 6 NME1 (ndk1)
PMID: 20216118

Step 5: ABCC4 transports TPMP substrates from cytosol to extracellular region
Reaction: H2O [cytosol] + ABCC4 TPMP substrates [cytosol] + ATP [cytosol] -> ADP [cytosol] + Pi [cytosol] + ABCC4 TPMP substrates [extracellular region]
Enzyme or catalyst: Homologues of ABCC4 [plasma membrane], ATPase-coupled transmembrane transporter activity (EC 7.2.2)
Where:
  ABCC4 TPMP substrates = any of 6MeTIMP, 6TGMP, 6TIMP
  6MeTIMP = methylthioinosine monophosphate [PubChem Compound:3037883]
  Homologues of ABCC4 = any of ABCC4 (abc1), ABCC4 (abc4)
PMID: 17996297, 15747503, 12435799

Step 6: 6TdGMP--MPK-->6TdGDP
Reaction: 6TdGMP + ATP -> 6TdGDP + ADP
Location: cytosol
Enzyme or catalyst: GUK1 (SPBC1198.05), GMP kinase activity (EC 2.7.4.8)
Where:
  6TdGMP = 6 thiodeoxyguanosine monophosphate (2-)
  6TdGDP = 6 thiodeoxyguanosine diphosphate (3-)
PMID: 17277075, 211390, 197968
Next: step 7

Step 7: 6TdGDP--DPK-->6TdGTP
Reaction: 6TdGDP + ATP -> ADP + 6TdGTP
Location: cytosol
Enzyme or catalyst: nucleoside diphosphate kinase 1A:5B heterohexamer, nucleoside diphosphate kinase activity (EC 2.7.4.6)
Where:
  6TdGTP = 6-thiodeoxyguanosine triphosphate (4-)
PMID: 20216118

Members (6): SPBC1198.05, abc1, abc4, gua1, gua2, ndk1

These steps make up the pathway: Azathioprine ADME
Reactome R-SPO-9748787; GO: xenobiotic metabolic process (GO:0006805)

Part of: Drug ADME

PMID: 8949645, 15354273, 33584261, 27239106